Carbohydrate metabolism > starch metabolism > degradation > sugar translocation > maltose transporter (MEX)
Prasinoderma coloniale, MapMan bin assignment (PLAZA 5.0)

Identifier: 3.2.3.4.1
Parent bin: Carbohydrate metabolism > starch metabolism > degradation > sugar translocation

Genes assigned to this bin (1):
- PRCOL_00004977
